Oxidative Phosphorylation in Leifsonia xyli subsp cynodontis DSM 46306
Subsystem of EMBL GEMs Leifsonia xyli subsp cynodontis DSM 46306, a genome-scale metabolic model of Leifsonia xyli subsp cynodontis DSM 46306. It holds 11 reactions and 11 genes.
The model file names no subsystems; reactions are grouped by the subsystem or pathway that their identifiers have in BiGG, VMH, KEGG or MetaCyc, so a group may be only a fragment of its pathway.

1. NADH dehydrogenase (ubiquinone-8 )
   H+ + NADH + Ubiquinone-8 -> NAD+ + Ubiquinol-8  (cytosol)
   Genes: WP_021755467.1

2. Tetrathionate Dehydrogenase ubiquinone 8  periplasm
   Ubiquinol-8 [cytosol] + Tetrathionate [periplasm] -> Ubiquinone-8 [cytosol] + 2 H+ [periplasm] + 2 Thiosulfate [periplasm]

3. Thiosulfate Dehydrogenase Demethylmenaquinol 8  periplasm
   2-Demethylmenaquinol 8 [cytosol] + 2 H+ [periplasm] + Thiosulfate [periplasm] -> 2-Demethylmenaquinone 8 [cytosol] + 2 H+ [cytosol] + Hydrogen sulfide [periplasm] + Sulfite [periplasm]

4. NADH dehydrogenase (demethylmenaquinone-8 & 0 protons)
   2-Demethylmenaquinone 8 + H+ + NADH -> 2-Demethylmenaquinol 8 + NAD+  (cytosol)
   Genes: WP_021755467.1

5. Tetrathionate Dehydrogenase Demethylmenaquinol 8 periplasm
   2-Demethylmenaquinol 8 [cytosol] + Tetrathionate [periplasm] -> 2-Demethylmenaquinone 8 [cytosol] + 2 H+ [periplasm] + 2 Thiosulfate [periplasm]

6. Thioredoxin reductase (NADPH), EC 1.8.1.9
   H+ + NADPH + Oxidized thioredoxin -> NADP+ + Reduced thioredoxin  (cytosol)
   Genes: WP_021755347.1 or WP_021755840.1 or WP_021756220.1

7. CYO1a
   2 H+ [cytosol] + 2 Ferricytochrome c [cytosol] + Ubiquinol [cytosol] -> 2 H+ [extracellular space] + 2 Ferrocytochrome c C42H53FeN8O6S2 [cytosol] + Ubiquinone [cytosol]
   Genes: WP_021755115.1 and WP_021755116.1 and WP_021755118.1

8. CYO1b
   0.5 O2 + 2 Ferrocytochrome c C42H53FeN8O6S2 -> H2O + 2 Ferricytochrome c  (cytosol)
   Genes: WP_021754803.1 and WP_043993633.1 and WP_043993634.1 and WP_081689943.1

9. CYO1 KT
   2 H+ [cytosol] + Ubiquinol-8 [cytosol] + 2 Ferricytochrome c [cytosol] -> Ubiquinone-8 [cytosol] + 2 H+ [periplasm] + 2 Ferrocytochrome c C42H53FeN8O6S2 [cytosol]

10. NADH dehydrogenase (menaquinone-8 & 0 protons)
   H+ + Menaquinone 8 + NADH -> Menaquinol 8 + NAD+  (cytosol)
   Genes: WP_021755467.1

11. Trithionate Reductase
   Menaquinol 8 [cytosol] + Trithionate [periplasm] -> 4 H+ [cytosol] + Menaquinone 8 [cytosol] + Sulfite [periplasm] + Thiosulfate [periplasm]